UMP biosynthesis via salvage pathway in Roseivivax halotolerans

Class: Pyrimidine metabolism. Proteins placed by automatic annotation (unreviewed entries).

Sub-pathway: UMP from uracil
Step 1 of 1: uracil phosphoribosyltransferase (EC 2.4.2.9). Genes: upp (SAMN05421853_102334, A0A1I5WGN7)
  UMP + diphosphate = 5-phospho-alpha-D-ribose 1-diphosphate + uracil [RHEA:13017]
